# Redox homeostasis > glutathione-based redox regulation > glutathione S-transferase activities > class theta glutathione S-transferase

Organism: Triticum turgidum
Source: MapMan bin assignment (PLAZA 5.0)

Genes assigned to this bin (1):
- TRITD7Bv1G000100

Identifier: 10.3.3.2
Parent bin: Redox homeostasis > glutathione-based redox regulation > glutathione S-transferase activities
